Taurine and hypotaurine metabolism - Alloyangia pacifica
KEGG pathway ypac00430
Organism: Alloyangia pacifica (Prokaryotes > Bacteria > Alphaproteobacteria > Alloyangia)
Derived from the reference map by orthology, which does not show that the pathway is active here.
Only part of this genome's gene assignments is listed here.
Class: Metabolism > Metabolism of other amino acids

## Reactions
- Taurine => 5-L-Glutamyl-taurine. (5-L-Glutamyl)-peptide + Taurine <=> Peptide + 5-L-Glutamyl-taurine (R01687, EC 2.3.2.2). Catalysed by gamma-glutamyltranspeptidase / glutathione hydrolase: ggt (CEW88_09975), CEW88_14040, CEW88_15260.
- Taurine + Pyruvate <=> Sulfoacetaldehyde + L-Alanine (R05652, EC 2.6.1.77). Catalysed by taurine-pyruvate aminotransferase: CEW88_11285.
- L-Alanine <=> Pyruvate. L-Alanine + NAD+ + H2O <=> Pyruvate + Ammonia + NADH + H+ (R00396, EC 1.4.1.1). Catalysed by alanine dehydrogenase: ald (CEW88_10585).
